Organism: Corynebacterium timonense. Proteins placed by automatic annotation (unreviewed entries).

Sub-pathway: XMP from IMP
Step 1 of 1: IMP dehydrogenase (EC 1.1.1.205). Genes: guaB (SAMN04488539_1736, A0A1H1SG28)
  IMP + NAD(+) + H2O = XMP + NADH + H(+) [RHEA:11708]

Pathway: XMP biosynthesis via de novo pathway (purine metabolism) in Corynebacterium timonense.
